Membrane bioenergetics in Nocardia seriolae EM150506
Subsystem of EMBL GEMs Nocardia seriolae EM150506, a genome-scale metabolic model of Nocardia seriolae EM150506. It holds 3 reactions and 4 genes.
The model file names no subsystems; reactions are grouped by the subsystem or pathway that their identifiers have in BiGG, VMH, KEGG or MetaCyc, so a group may be only a fragment of its pathway.

1. FMN reductase  NADPH dependent
   FMN + H+ + NADPH → NADP+ + Flavin mononucleotide reduced  (cytosol)

2. NADH dehydrogenase  Menaquinone 7  no proton
   H+ + NADH + Menaquinone 7 → NAD+ + Menaquinol 7  (cytosol)
   Genes: ABD336_RS13110 or WP_083414954.1

3. Nitrate reductase
   2 H+ [cytosol] + Nitrate [cytosol] + Menaquinol 7 [cytosol] → H2O [cytosol] + Nitrite [cytosol] + 2 H+ [extracellular space] + Menaquinone 7 [cytosol]
   Genes: ABD336_RS02825 and WP_071343442.1